Organism: Micromonospora polyrhachis. Proteins placed by automatic annotation (unreviewed entries).

Sub-pathway: acetyl-CoA from acetate
Step 1 of 2: acetate kinase (EC 2.7.2.1). Genes: ackA (FHR38_002323, A0A7W7SRY6)
  acetate + ATP = acetyl phosphate + ADP [RHEA:11352]
Step 2 of 2: phosphate acetyltransferase (EC 2.3.1.8). Genes: FHR38_002324 (A0A7W7WNW6)
  acetyl-CoA + phosphate = acetyl phosphate + CoA [RHEA:19521]

Pathway: acetyl-CoA biosynthesis (metabolic intermediate biosynthesis) in Micromonospora polyrhachis.
